IGHA1: predicted functional interactions
Reactome functional interaction network. Organism: Homo sapiens.

- IGHA1 has a predicted functional interaction (classifier score) with CD79A (0.99), FCRL5 (0.99), IGHA2 (0.99), IGHG1 (0.94), IGHG2 (0.98), IGHG3 (0.96), IGHG4 (0.93), IGHM (0.98), IGHV1-18 (0.99), IGHV1-24 (0.99), IGHV1-3 (0.96), IGHV1-45 (0.96), IGHV1-58 (0.98), IGHV1-69D (0.99), IGHV2-26 (0.98), IGHV3-15 (0.99), IGHV3-20 (0.99), IGHV3-21 (1.00), IGHV3-43 (0.99), IGHV3-49 (0.99), IGHV3-64 (0.98), IGHV3-66 (0.98), IGHV3-72 (1.00), IGHV3-73 (0.98), IGHV3-74 (0.98), IGHV4-28 (0.99), IGHV4-31 (0.99), IGHV4-4 (0.94), IGHV4-61 (1.00), IGHV5-51 (0.99), IGHV6-1 (0.97), IGKV1-13 (0.93), IGKV1-27 (0.99), IGKV1-6 (0.99), IGKV1-8 (0.99), IGKV1-9 (0.99), IGKV1D-17 (0.93), IGKV1D-33 (0.95), IGKV1D-39 (0.96), IGKV1D-43 (0.89), IGKV1D-8 (0.98), IGKV2-24 (0.99), IGKV2-28 (0.96), IGKV2D-29 (0.98), IGKV3D-11 (0.99), IGKV3D-15 (0.99), IGKV6-21 (0.96), IGLV3-10 (1.00), IGLV3-9 (0.98), IGLV9-49 (0.97), TNFRSF13B (0.89), TNFRSF17 (0.92).